EMBL GEMs Thermobrachium celere DSM 8682: Methionine Metabolism
Organism: Thermobrachium celere DSM 8682
10 reactions and 7 genes.
The model file names no subsystems; reactions are grouped by the subsystem or pathway that their identifiers have in BiGG, VMH, KEGG or MetaCyc, so a group may be only a fragment of its pathway.

1. Homoserine O-succinyltransferase, EC 2.3.1.46
   L-Homoserine + Succinyl-CoA -> CoA + O-Succinyl-L-homoserine  (cytosol)

2. S-adenosylhomocysteine nucleosidase, EC 3.2.2.9
   S-Adenosyl-L-homocysteine + H2O -> Adenine + S-Ribosyl-L-homocysteine  (cytosol)
   Genes: WP_018661409.1 or WP_018662470.1

3. Cystathionine b-lyase, EC 4.4.1.8
   L-Cystathionine + H2O -> L-Homocysteine + Ammonium + Pyruvate  (cytosol)
   Genes: WP_018666561.1

4. Cystathionine beta synthase, EC 4.2.1.22
   L-Homocysteine + L-Serine -> L-Cystathionine + H2O  (cytosol)
   Genes: WP_018659088.1

5. Methionine synthase, EC 2.1.1.13
   5-Methyltetrahydrofolate + L-Homocysteine -> H+ + L-Methionine + 5,6,7,8-Tetrahydrofolate  (cytosol)
   Genes: WP_084739267.1

6. Methionine adenosyltransferase, EC 2.5.1.6
   ATP + H2O + L-Methionine -> S-Adenosyl-L-methionine + Phosphate + Diphosphate  (cytosol)
   Genes: WP_018660386.1

7. Cytosine 5 methyltransferase, EC 2.1.1.37
   S-Adenosyl-L-methionine + Cytosine <-> S-Adenosyl-L-homocysteine + H+ + 5-Methylcytosine  (cytosol)

8. Methionine g lyase, EC 4.4.1.11
   H2O + L-Methionine -> 2-Oxobutanoate + Ammonium + Methanethiol  (cytosol)
   Genes: WP_018662847.1

9. Methionine oxidation 2 (spontaneous)
   Hydrogen peroxide + L-Methionine -> H2O + L-methionine-R-sulfoxide  (cytosol)
   Genes: none (spontaneous)

10. L-methionine-R-sulfoxide reductase, EC 1.8.4.14
   L-methionine-R-sulfoxide + Reduced thioredoxin -> H2O + L-Methionine + Oxidized thioredoxin  (cytosol)